XMP biosynthesis via de novo pathway in Phytomonospora endophytica

Class: Purine metabolism. Proteins placed by automatic annotation (unreviewed entries).

Sub-pathway: XMP from IMP
Step 1 of 1: IMP dehydrogenase (EC 1.1.1.205). Genes: guaB (HNR73_004489, A0A841FS89)
  IMP + NAD(+) + H2O = XMP + NADH + H(+) [RHEA:11708]
